A KEGG organism pathway
Organism: Alicyclobacillus acidocaldarius subsp. acidocaldarius DSM 446 (Prokaryotes > Bacteria > Bacilli > Alicyclobacillus)
Projected from a reference pathway through KEGG orthologs, so not all of it need apply to this organism.

Reactions:
  L-Aspartate => 4-Phospho-L-aspartate. ATP + L-Aspartate <=> ADP + 4-Phospho-L-aspartate (R00480, EC 2.7.2.4). Catalysed by aspartate kinase: Aaci_1230, Aaci_1449.
  Sulfate => Adenylyl sulfate. ATP + Sulfate <=> Diphosphate + Adenylyl sulfate (R00529, EC 2.7.7.4). Catalysed by sulfate adenylyltransferase: Aaci_0864.
  Pyruvate + L-Aspartate 4-semialdehyde => (2S,4S)-4-Hydroxy-2,3,4,5-tetrahydrodipicolinate. L-Aspartate 4-semialdehyde + Pyruvate <=> (2S,4S)-4-Hydroxy-2,3,4,5-tetrahydrodipicolinate + H2O (R10147, EC 4.3.3.7). Catalysed by 4-hydroxy-tetrahydrodipicolinate synthase: Aaci_0341, Aaci_1450.
  (2S,4S)-4-Hydroxy-2,3,4,5-tetrahydrodipicolinate => 2,3,4,5-Tetrahydrodipicolinate. 2,3,4,5-Tetrahydrodipicolinate + NAD+ + H2O <=> (2S,4S)-4-Hydroxy-2,3,4,5-tetrahydrodipicolinate + NADH + H+ (R04198, EC 1.17.1.8). Catalysed by 4-hydroxy-tetrahydrodipicolinate reductase: Aaci_1656.
  (2S,4S)-4-Hydroxy-2,3,4,5-tetrahydrodipicolinate => 2,3,4,5-Tetrahydrodipicolinate. 2,3,4,5-Tetrahydrodipicolinate + NADP+ + H2O <=> (2S,4S)-4-Hydroxy-2,3,4,5-tetrahydrodipicolinate + NADPH + H+ (R04199, EC 1.17.1.8). Catalysed by 4-hydroxy-tetrahydrodipicolinate reductase: Aaci_1656.

Other genes on the map:
  Aaci_1448: aspartate-semialdehyde dehydrogenase [K00133; EC 1.2.1.11]

This pathway is Monobactam biosynthesis - Alicyclobacillus acidocaldarius subsp. acidocaldarius DSM 446.
KEGG pathway aac00261
Class: Metabolism > Biosynthesis of other secondary metabolites
